2795733.3 (emmamglass/ProbioticsAndWomensHealth): Retinol metabolism
Organism: Qaidamihabitans albus
3 reactions and 17 genes.
The model file names no subsystems; reactions are grouped by the subsystem or pathway that their identifiers have in BiGG, VMH, KEGG or MetaCyc, so a group may be only a fragment of its pathway.
Gene identifiers with a prefix, such as toy:FO059_07865, appear to be sequence matches in KEGG and can belong to other species.

1. Retinol Dehydrogenase (rxn32074_c), EC 1.1.1.1, 1.1.1.105
   Retinol + NAD ⇌ Retinal + NADH + H+  (cytosol)
   Genes: toy:FO059_07865 or tcu:Tcur_2810 or rha:RHA1_ro11170 or pmad:BAY61_23420 or sso:SSO1646 or rcr:NCTC10994_04193 or tvo:TVG1348694 or apra:G3A50_03980 or mkn:MKAN_07995 or rle:pRL120042 or roy:G3A56_03155 or msm:MSMEG_6616 or esi:Exig_1536 or mhas:MHAS_01834 or nah:F5544_23755

2. Retinol: Nadp+ Oxidoreductase (rxn33016_c), EC 1.1.1.-, 1.1.1.300
   NADP + Retinol ⇌ NADPH + H+ + Retinal  (cytosol)
   Genes: hoh:Hoch_2073 or dpu:SU48_06980

3. rxn11894 (rxn11894_c), EC 1.1.1.-
   9-cis-Retinol + NADP ⇌ 9-cis-Retinal + NADPH + H+  (cytosol)
   Genes: hoh:Hoch_2073 or dpu:SU48_06980

Genes: toy:FO059_07865, tcu:Tcur_2810, rha:RHA1_ro11170, pmad:BAY61_23420, sso:SSO1646, rcr:NCTC10994_04193, tvo:TVG1348694, apra:G3A50_03980, mkn:MKAN_07995, rle:pRL120042, roy:G3A56_03155, msm:MSMEG_6616, esi:Exig_1536, mhas:MHAS_01834, nah:F5544_23755, hoh:Hoch_2073, dpu:SU48_06980